Cationic antimicrobial peptide (CAMP) resistance - Thermococcus peptonophilus
KEGG pathway tpep01503
Organism: Thermococcus peptonophilus (Prokaryotes > Archaea > Methanobacteriota > Thermococcus)
Projected from a reference pathway through KEGG orthologs, so not all of it need apply to this organism.
Only part of this genome's gene assignments is listed here.
Class: Human Diseases > Drug resistance: antimicrobial

Genes:
  A0127_02610: N-acetylmuramoyl-L-alanine amidase [K01448; EC 3.5.1.28]
